Glutamine biosynthesis in Roseibacterium elongatum DSM 19469 DFL-43

Genome GCF_000590925.1 (Alphaproteobacteria); 6 of 6 orthologous groups present.

- GdhA, Glutamate dehydrogenase (COG0334; EC 1.4.1.2;EC 1.4.1.4): ROSELON_RS08435 (WP_025311974.1, 477 aa), ROSELON_RS08490 (WP_025311985.1, 350 aa)
- GlnA, Glutamine synthetase (COG0174; EC 6.3.1.2): ROSELON_RS00995 (WP_025310599.1, 444 aa), ROSELON_RS01010 (WP_025310602.1, 452 aa), ROSELON_RS16145 (WP_025313338.1, 468 aa), ROSELON_RS16655 (WP_025313424.1, 441 aa)
- GltB1, Glutamate synthase domain 1 (COG0067; EC 1.4.1.13): ROSELON_RS04775 (WP_025311289.1, 1514 aa), ROSELON_RS16670 (WP_025313427.1, 296 aa)
- GltB2, Glutamate synthase domain 2 (COG0069; EC 1.4.1.13): ROSELON_RS03495 (WP_025311050.1, 487 aa), ROSELON_RS04775 (WP_025311289.1, 1514 aa), ROSELON_RS16660 (WP_025313425.1, 441 aa)
- GltB3, Glutamate synthase domain 3 (COG0070; EC 1.4.1.13): ROSELON_RS04775 (WP_025311289.1, 1514 aa), ROSELON_RS16665 (WP_025313426.1, 228 aa)
- GltD, NADPH-dependent glutamate synthase small chain (COG0493; EC 1.4.1.13): ROSELON_RS04795 (WP_025311293.1, 482 aa), ROSELON_RS15790 (WP_025313274.1, 447 aa)
